Organism: Mus musculus (translated from human by orthology)

Regulation collected from pathway and interaction resources:
1. Rnf152 (E3 ubiquitin-protein ligase RNF152) inhibits [this gene product] [SIGNOR; PMID 25936802]
2. Binding partners, no direction known: Lamtor1 [HINT, IntAct; PMID 22980980, 25561175, 25567906, 28935770, 29158492, 31601708, 31672913, 31704029, 32868926, 33961781, 35338845, 36103527, 36697823]; Nol8 [HPRD, Lit-BM-17; PMID 14660641]; [this gene product] [HINT, HPRD; PMID 11073942, 31601764]; Rragc [HINT, HPRD, IntAct, Lit-BM-17, SPIKE, Wang; PMID 11073942, 20381137, 21816923, 22424946, 24337580, 25561175, 25567906, 28935770, 29590090, 31601708, 31601764, 31672913, 31704029, 32868926, 33961781, 35338845, 36103527, 36697823, 37398436, 16189514, 21981924, 23184942, 25936802, 26186194, 16713569]; Rragd [HINT, IntAct, Lit-BM-17, SPIKE, Wang; PMID 11073942, 22424946, 25561175, 33961781, 26186194, 16189514]; Slc38a9 [HINT, IntAct; PMID 25561175, 25567906, 32433612, 32868926, 33961781, 36103527]

Target: Rraga
Identifier: Q80X95
Protein name: Ras-related GTP-binding protein A